EMBL GEMs Caldithrix abyssi DSM 13497 LF13: Anaplerotic Reactions
Organism: Caldithrix abyssi DSM 13497 LF13
4 reactions and 4 genes.
The model file names no subsystems; reactions are grouped by the subsystem or pathway that their identifiers have in BiGG, VMH, KEGG or MetaCyc, so a group may be only a fragment of its pathway.

1. Malic enzyme (NADP), EC 1.1.1.40
   L-Malate + NADP+ → CO2 + NADPH + Pyruvate  (cytosol)
   Genes: WP_006930462.1

2. Inorganic diphosphatase, EC 3.6.1.1
   H2O + Diphosphate → H+ + 2 Phosphate  (cytosol)
   Genes: WP_006927385.1 or WP_081474970.1

3. Inorganic triphosphatase, EC 3.6.1.25
   H2O + Inorganic triphosphate → H+ + Phosphate + Diphosphate  (cytosol)
   Genes: WP_006927385.1 or WP_081474970.1

4. Phosphoenolpyruvate carboxykinase, EC 4.1.1.49
   ATP + Oxaloacetate → ADP + CO2 + Phosphoenolpyruvate  (cytosol)
   Genes: WP_006928241.1

Genes: WP_006930462.1, WP_006927385.1, WP_081474970.1, WP_006928241.1